Organism: Allostigmatella aurantiaca. Proteins placed by automatic annotation (unreviewed entries).

Sub-pathway: phenylpyruvate from prephenate
Step 1 of 1: prephenate dehydratase (EC 4.2.1.51). Genes: SAMN05444354_12188 (A0A1H8AIR9)
  prephenate + H(+) = 3-phenylpyruvate + CO2 + H2O [RHEA:21648]
Step 1 of 1: prephenate dehydratase (EC 4.2.1.51); chorismate mutase (EC 5.4.99.5). Genes: SAMN05444354_12189 (A0A1H8AJG4)
  prephenate + H(+) = 3-phenylpyruvate + CO2 + H2O [RHEA:21648]
  chorismate = prephenate [RHEA:13897]

Pathway: L-phenylalanine biosynthesis (amino-acid biosynthesis) in Allostigmatella aurantiaca.
